AMP biosynthesis via de novo pathway in Desulfobacula phenolica

Class: Purine metabolism. Proteins placed by automatic annotation (unreviewed entries).

Sub-pathway: AMP from IMP
Step 1 of 2: adenylosuccinate synthase (EC 6.3.4.4). Genes: purA (SAMN04487931_107180, A0A1H2I1K2)
  IMP + L-aspartate + GTP = N(6)-(1,2-dicarboxyethyl)-AMP + GDP + phosphate + 2 H(+) [RHEA:15753]
Step 2 of 2: adenylosuccinate lyase (EC 4.3.2.2). Genes: SAMN04487931_107171 (A0A1H2I142)
  N(6)-(1,2-dicarboxyethyl)-AMP = fumarate + AMP [RHEA:16853]
  (2S)-2-[5-amino-1-(5-phospho-beta-D-ribosyl)imidazole-4-carboxamido]succinate = 5-amino-1-(5-phospho-beta-D-ribosyl)imidazole-4-carboxamide + fumarate [RHEA:23920]
